Pectin degradation in Marinisporobacter balticus

Class: Glycan metabolism. Proteins placed by automatic annotation (unreviewed entries).

Sub-pathway: 2-dehydro-3-deoxy-D-gluconate from pectin
Step 4 of 5: 5-dehydro-4-deoxy-D-glucuronate isomerase (EC 5.3.1.17). Genes: kduI (EV214_11225, A0A4R2KWD6)
  5-dehydro-4-deoxy-D-glucuronate = 3-deoxy-D-glycero-2,5-hexodiulosonate [RHEA:23896]
